A KEGG organism pathway
Organism: Treponema parvum (Prokaryotes > Bacteria > Spirochaetota > Treponema)
The steps and any description are KEGG's general ones. This genome's genes are matched to them by orthology.

## Reaction sequence 1
1. Tetrahydrofolate <=> 5,10-Methylenetetrahydrofolate. 5,10-Methylenetetrahydrofolate + Glycine + H2O <=> Tetrahydrofolate + L-Serine (R00945, EC 2.1.2.1). Catalysed by glycine hydroxymethyltransferase: HRQ91_09825.
2. 5,10-Methylenetetrahydrofolate <=> 5,10-Methenyltetrahydrofolate. 5,10-Methylenetetrahydrofolate + NADP+ <=> 5,10-Methenyltetrahydrofolate + NADPH (R01220, EC 1.5.1.5). Catalysed by methylenetetrahydrofolate dehydrogenase (NADP+) / methenyltetrahydrofolate cyclohydrolase: HRQ91_09410.
3. 5,10-Methenyltetrahydrofolate <=> 10-Formyltetrahydrofolate. 5,10-Methenyltetrahydrofolate + H2O <=> 10-Formyltetrahydrofolate + H+ (R01655, EC 3.5.4.9). Catalysed by methylenetetrahydrofolate dehydrogenase (NADP+) / methenyltetrahydrofolate cyclohydrolase: HRQ91_09410.
4. 10-Formyltetrahydrofolate <=> Tetrahydrofolate. Tetrahydrofolate + Formate + ATP <=> ADP + Orthophosphate + 10-Formyltetrahydrofolate (R00943, EC 6.3.4.3). Catalysed by formate--tetrahydrofolate ligase: HRQ91_08335.

## Further reactions
* 5,10-Methylenetetrahydrofolate <=> Tetrahydrofolate. 5,10-Methylenetetrahydrofolate + dUMP + NADPH + H+ <=> Tetrahydrofolate + dTMP + NADP+ (R06613, EC 2.1.1.148). Catalysed by thymidylate synthase (FAD): HRQ91_00865.
* Folinic acid => 5,10-Methenyltetrahydrofolate. ATP + Folinic acid + H+ <=> ADP + Orthophosphate + 5,10-Methenyltetrahydrofolate (R02301, EC 6.3.3.2). Catalysed by 5-formyltetrahydrofolate cyclo-ligase: HRQ91_02940.
* 5,10-Methenyltetrahydrofolate => Tetrahydrofolate. 5'-Phosphoribosylglycinamide + 5,10-Methenyltetrahydrofolate + H2O <=> 5'-Phosphoribosyl-N-formylglycinamide + Tetrahydrofolate (R04326, EC 2.1.2.2). Catalysed by phosphoribosylglycinamide formyltransferase 1: HRQ91_08830.
* 10-Formyltetrahydrofolate => Tetrahydrofolate. L-Methionyl-tRNA + 10-Formyltetrahydrofolate <=> Tetrahydrofolate + N-Formylmethionyl-tRNA (R03940, EC 2.1.2.9). Catalysed by methionyl-tRNA formyltransferase: fmt (HRQ91_00320).
* 10-Formyltetrahydrofolate <=> Tetrahydrofolate. 10-Formyltetrahydrofolate + 5'-Phosphoribosylglycinamide <=> Tetrahydrofolate + 5'-Phosphoribosyl-N-formylglycinamide (R04325, EC 2.1.2.2). Catalysed by phosphoribosylglycinamide formyltransferase 1: HRQ91_08830.
* 10-Formyltetrahydrofolate <=> Tetrahydrofolate. 10-Formyltetrahydrofolate + 1-(5'-Phosphoribosyl)-5-amino-4-imidazolecarboxamide <=> Tetrahydrofolate + 1-(5'-Phosphoribosyl)-5-formamido-4-imidazolecarboxamide (R04560, EC 2.1.2.3). Catalysed by phosphoribosylaminoimidazolecarboxamide formyltransferase / IMP cyclohydrolase: purH (HRQ91_00490).

The pathway described above: One carbon pool by folate - Treponema parvum
KEGG pathway tpav00670
Class: Metabolism > Metabolism of cofactors and vitamins

## Modules complete in this genome
* C1-unit interconversion, prokaryotes (M00140)
